pyrimidine deoxyribonucleotide phosphorylation

Organism: Humulus lupulus
Source: HopCyc enzyme list, placed on PMN pathways by enzyme name (computationally predicted pathway/genome database)

Identifier: PWY-7197
Pathway class: Metabolic Clusters; Pyrimidine Nucleotide Salvage
Part of: superpathway of pyrimidine deoxyribonucleoside salvage
Evidence in the reference record: experimental

Summary (from the reference record of this pathway):
General Background Deoxyribonucleotides are synthesised de novo at the diphosphate level through reduction of the 2’-hydroxyl group of the corresponding ribonucleotides (see pyrimidine deoxyribonucleotides de novo biosynthesis I). This reduction is mediated by the key enzyme ribonucleoside-diphosphate reductase. The de novo synthesis of ribonucleotides is very expensive, and organisms have adapted to salvage potential precursors from their environment. Since nucleotides can not be imported into the cell due to the negative charge of the phosphate groups, salvage is limited to free bases and nucleosides. Salvage is very important for many types of organisms and cells. It has been shown that in quiescent or terminally differentiated mammalian cells, resting in the G0 phase, ribonucleotide reductase is not produced due to a block during transcription and the cells rely on salvage for deoxyribonucleotides for DNA repair [PMID 3044582, 1696835]. Similarly, the salvage pathway is the sole provider of deoxyribonucleotides to be used in DNA repair or mitochondrial DNA replication in G1 cells. Studies with the plant Arabidopsis thaliana showed that uracil salvage is necessary for early development [PMID 19563437] and that uridine salvage plays a crucial role in photoassimilate allocation and partioning [PMID 21828290]. The deoxyribonucleosides enter through the cell membrane by facilitated diffusion via a low affinity, high capacity, non-concentrative nucleoside carrier protein with a wide specificity, possessed by almost all animal cells [PMID 3048401]. The next step in the salvage pathway is the phosphorylation of the nucleosides to monophosphates. Once phosphorylation occurs, the nucleotides are trapped intracellularly due to their negative charge. About This Pathway As shown in the pathway pyrimidine deoxyribonucleosides salvage, the deoxyribonucleosides are imported into the cell and phosphorylated by deoxyribonucleoside kinases at the 5' position. The monophosphates are then phosphorylated further to form the triphosphates that are required for DNA synthesis, as described in this pathway. dTMP is phosphorylated to the diphosphate form by a specific dTMP kinase (EC 2.7.4.9), while dCMP is phosphorylated in eukaryotes by the bifunctional UMP/CMP kinase (EC 2.7.4.14) and in prokaryotes by a dedicated (d)CMP kinase (EC 2.7.4.25). Both diphosphates, dUDP and dCDP, are phosphorylated to the triphosphate forms by the broad-substrate range nucleoside-diphosphate kinase (EC 2.7.4.6).

Reaction steps:
1. ATP + dCMP => ADP + dCDP (EC 2.7.4.25, 2.7.4.14, 2.7.4.13; RXN-7913)
   enzyme: dCMP kinase, encoded by 001201F.G17
2. ATP + dCDP => ADP + dCTP (EC 2.7.4.6; DCDPKIN-RXN)
   no enzyme is linked to this step in the database
3. ATP + dTMP => ADP + dTDP (EC 2.7.4.12, 2.7.4.13, 2.7.4.9; DTMPKI-RXN)
   enzyme: dTMP kinase, encoded by 000337F.G21, 003188F.G2, 004130F.G9, 000063F.G43, 006787F.G4, 000020F.G54, 000936F.G11, 003977F.G21, 004663F.G14, 001232F.G8, 002089F.G8, 000946F.G16, 001433F.G8, 000361F.G32
4. ATP + dTDP => ADP + dTTP (EC 2.7.4.6; DTDPKIN-RXN)
   no enzyme is linked to this step in the database

Genes (15): 001201F.G17, 000337F.G21, 003188F.G2, 004130F.G9, 000063F.G43, 006787F.G4, 000020F.G54, 000936F.G11, 003977F.G21, 004663F.G14, 001232F.G8, 002089F.G8, 000946F.G16, 001433F.G8, 000361F.G32
